Organism: Muntiacus reevesi. Proteins placed by automatic annotation (unreviewed entries).

Member: glycerone-phosphate O-acyltransferase (EC 2.3.1.42). Genes: FD755_006171 (A0A5J5MVI7)
  dihydroxyacetone phosphate + hexadecanoyl-CoA = 1-hexadecanoylglycerone 3-phosphate + CoA [RHEA:40715]
  dihydroxyacetone phosphate + an acyl-CoA = a 1-acylglycerone 3-phosphate + CoA [RHEA:17657]

Pathway: glycerophospholipid metabolism (membrane lipid metabolism) in Muntiacus reevesi.
